Organism: Quercus lobata

Inferred computationally, by protein orthology, from the curated rice pathway; names of forms and residue numbers follow that pathway's proteins.

Steps in order:

(1) glutathione peroxidase
Equation: H2O2 + 2 GSH → GSSG + 2 H2O
Location: cytosol
Enzyme or catalyst: Glutathione peroxidase., glutathione peroxidase activity (EC 1.11.1.9)
Where:
  GSH = glutathionate(1-)
  GSSG = glutathione disulfide(2-)
  Glutathione peroxidase. = any of LOC115971547, Homologues of glutathione peroxidase (LOC_OS06G08670.1), Homologues of glutathione peroxidase domain containing protein (LOC_OS04G46960.1), QL10p048140
  Homologues of glutathione peroxidase (LOC_OS06G08670.1) = any of QL02p018632, LOC115989724, QL02p018704
  Homologues of glutathione peroxidase domain containing protein (LOC_OS04G46960.1) = any of QL12p033552, QL12p034230, LOC115969959
Followed by: step 2

(2) Glutathione-disulfide reductase
Equation: GSSG + NADPH + H+ → 2 GSH + NADP+
Location: cytosol
Enzyme or catalyst: Glutathione-disulfide reductase., glutathione-disulfide reductase (NADPH) activity (EC 1.8.1.7)
Where:
  Glutathione-disulfide reductase. = any of GR1, QL12p042776
Followed by: step 1

Participating genes (10): GR1, LOC115969959, LOC115971547, LOC115989724, QL02p018632, QL02p018704, QL10p048140, QL12p033552, QL12p034230, QL12p042776

Name of the pathway: Glutathione redox reactions I
Plant Reactome R-QLO-1119437

Part of: Cofactor biosyntheses